GDP-L-fucose biosynthesis via de novo pathway in Dulcicalothrix desertica PCC 7102

Class: Nucleotide-sugar biosynthesis. Proteins placed by automatic annotation (unreviewed entries).

Sub-pathway: GDP-L-fucose from GDP-alpha-D-mannose
Step 2 of 2: GDP-L-fucose synthase (EC 1.1.1.271). Genes: fcl (DSM106972_062150, A0A3S1CIF0)
  GDP-beta-L-fucose + NADP(+) = GDP-4-dehydro-alpha-D-rhamnose + NADPH + H(+) [RHEA:18885]
